LOC_Os07g07974 targets (part 2 of 3)
Oryza sativa Japonica Group, PlantRegMap

Genes with the motif in their promoter, continued:
LOC_Os12g04810 LOC_Os03g13360 LOC_Os12g06140 LOC_Os02g56290 LOC_Os10g36870 LOC_Os06g39330 LOC_Os06g06770 LOC_Os05g31230 LOC_Os08g23520 LOC_Os10g35240 LOC_Os05g31480 LOC_Os11g14140 LOC_Os05g08680 LOC_Os11g10900 LOC_Os06g13020 LOC_Os07g47840 LOC_Os10g07400 LOC_Os05g07140 LOC_Os12g25370 LOC_Os02g30840 LOC_Os11g36940 LOC_Os05g06730 LOC_Os03g59020 LOC_Os02g35180 LOC_Os09g16180
LOC_Os02g42360 LOC_Os02g50830 LOC_Os10g32990 LOC_Os12g39380 LOC_Os08g42570 LOC_Os01g04870 LOC_Os02g10430 LOC_Os04g03030 LOC_Os08g42590 LOC_Os01g50530 LOC_Os05g32680 LOC_Os03g12730 LOC_Os05g46940 LOC_Os04g49540 LOC_Os06g19590 LOC_Os05g39260 LOC_Os05g23110 LOC_Os06g22950 LOC_Os12g31520 LOC_Os09g24540 LOC_Os04g11165 LOC_Os08g41950 LOC_Os01g12200 LOC_Os06g42540 LOC_Os07g36490
LOC_Os12g13070 LOC_Os01g63740 LOC_Os01g16354 LOC_Os03g47230 LOC_Os04g51980 LOC_Os07g11970 LOC_Os10g40020 LOC_Os08g32600 LOC_Os10g11310 LOC_Os07g36030 LOC_Os10g37770 LOC_Os05g24580 LOC_Os07g10130 LOC_Os10g41420 LOC_Os06g44210 LOC_Os07g43390 LOC_Os05g11820 LOC_Os06g14060 LOC_Os03g06350 LOC_Os06g22925 LOC_Os12g34360 LOC_Os07g29630 LOC_Os01g15229 LOC_Os04g11670 LOC_Os05g18774
LOC_Os03g28120 LOC_Os08g30110 LOC_Os04g24650 LOC_Os02g46660 LOC_Os02g27590 LOC_Os11g09329 LOC_Os04g08310 LOC_Os06g30480 LOC_Os09g38930 LOC_Os08g28600 LOC_Os08g34060 LOC_Os03g09190 LOC_Os03g46910 LOC_Os03g11310 LOC_Os11g45295 LOC_Os06g21020 LOC_Os01g48360 LOC_Os01g01740 LOC_Os08g16310 LOC_Os11g02110 LOC_Os04g30220 LOC_Os11g33050 LOC_Os05g19130 LOC_Os10g11770 LOC_Os02g58490
LOC_Os04g23550 LOC_Os02g49960 LOC_Os02g13040 LOC_Os01g18350 LOC_Os06g02810 LOC_Os01g73980 LOC_Os08g40140 LOC_Os04g22490 LOC_Os03g49030 LOC_Os01g57930 LOC_Os08g12340 LOC_Os12g24350 LOC_Os12g38890 LOC_Os09g09090 LOC_Os04g23390 LOC_Os09g38239 LOC_Os07g32460 LOC_Os11g37940 LOC_Os03g44020 LOC_Os02g16600 LOC_Os02g31867 LOC_Os04g14000 LOC_Os11g16640 LOC_Os06g32860 LOC_Os12g23940
LOC_Os09g02110 LOC_Os03g31570 LOC_Os06g46550 LOC_Os11g43460 LOC_Os07g07270 LOC_Os07g43270 LOC_Os12g08010 LOC_Os02g36710 LOC_Os05g08810 LOC_Os06g25320 LOC_Os06g41680 LOC_Os01g73400 LOC_Os12g33250 LOC_Os03g44760 LOC_Os02g35940 LOC_Os09g36790 LOC_Os07g12640 LOC_Os05g50470 LOC_Os10g30700 LOC_Os04g36800 LOC_Os02g09380 LOC_Os10g26670 LOC_Os12g25040 LOC_Os03g22870 LOC_Os09g38790
LOC_Os03g47693 LOC_Os05g24120 LOC_Os08g01750 LOC_Os05g22420 LOC_Os03g39940 LOC_Os03g30970 LOC_Os10g24460 LOC_Os04g50216 LOC_Os06g40440 LOC_Os12g06600 LOC_Os10g32405 LOC_Os01g14250 LOC_Os03g08960 LOC_Os10g31690 LOC_Os11g34100 LOC_Os10g30870 LOC_Os09g10850 LOC_Os02g10670 LOC_Os07g07280 LOC_Os05g17590 LOC_Os05g28450 LOC_Os02g33610 LOC_Os01g71750 LOC_Os03g62010 LOC_Os04g48390
LOC_Os04g07450 LOC_Os01g53260 LOC_Os04g16480 LOC_Os11g42810 LOC_Os10g29990 LOC_Os09g12850 LOC_Os10g20350 LOC_Os09g16760 LOC_Os08g39350 LOC_Os04g20880 LOC_Os04g40980 LOC_Os03g02500 LOC_Os05g06080 LOC_Os01g14320 LOC_Os01g23990 LOC_Os12g27750 LOC_Os11g36790 LOC_Os02g33780 LOC_Os03g25750 LOC_Os02g49730 LOC_Os02g28200 LOC_Os09g37230 LOC_Os02g52240 LOC_Os05g25860 LOC_Os11g17940
LOC_Os01g58700 LOC_Os06g30660 LOC_Os01g02040 LOC_Os04g44410 LOC_Os06g30040 LOC_Os01g13280 LOC_Os01g09940 LOC_Os02g21250 LOC_Os01g25320 LOC_Os03g52760 LOC_Os02g09610 LOC_Os01g55440 LOC_Os04g35305 LOC_Os05g46790 LOC_Os04g28490 LOC_Os02g15000 LOC_Os02g46490 LOC_Os10g10798 LOC_Os03g53720 LOC_Os10g41020 LOC_Os01g72240 LOC_Os01g47040 LOC_Os10g08060 LOC_Os04g09680 LOC_Os09g16910
LOC_Os02g03040 LOC_Os05g07010 LOC_Os09g33660 LOC_Os11g47730 LOC_Os10g07160 LOC_Os06g50400 LOC_Os10g20310 LOC_Os05g33170 LOC_Os05g25150 LOC_Os10g16800 LOC_Os02g49050 LOC_Os04g19684 LOC_Os10g29460 LOC_Os09g31230 LOC_Os06g36910 LOC_Os10g30770 LOC_Os09g32270 LOC_Os05g47950 LOC_Os08g03310 LOC_Os04g46280 LOC_Os03g26791 LOC_Os03g14320 LOC_Os04g56970 LOC_Os07g15090 LOC_Os07g06590
LOC_Os01g44160 LOC_Os12g35010 LOC_Os03g14390 LOC_Os03g02170 LOC_Os08g39150 LOC_Os10g32658 LOC_Os01g54960 LOC_Os03g21279 LOC_Os07g28030 LOC_Os03g64300 LOC_Os08g23780 LOC_Os05g20560 LOC_Os01g08464 LOC_Os05g46830 LOC_Os08g34400 LOC_Os11g19680 LOC_Os12g26720 LOC_Os09g30220 LOC_Os12g28640 LOC_Os09g19720 LOC_Os11g43780 LOC_Os01g42330 LOC_Os08g10600 LOC_Os08g11620 LOC_Os07g10400
LOC_Os01g18240 LOC_Os09g08100 LOC_Os06g47200 LOC_Os05g45340 LOC_Os06g14550 LOC_Os03g51650 LOC_Os02g21680 LOC_Os03g51530 LOC_Os05g17090 LOC_Os04g16490 LOC_Os03g62630 LOC_Os05g38080 LOC_Os08g25460 LOC_Os09g16340 LOC_Os05g49710 LOC_Os05g51590 LOC_Os02g14570 LOC_Os04g44630 LOC_Os03g21590 LOC_Os01g05380 LOC_Os11g43530 LOC_Os12g06890 LOC_Os04g35880 LOC_Os06g20390 LOC_Os10g39030
LOC_Os10g19190 LOC_Os02g04540 LOC_Os07g15710 LOC_Os07g16470 LOC_Os12g35364 LOC_Os02g11720 LOC_Os07g15130 LOC_Os11g07440 LOC_Os08g23800 LOC_Os06g09930 LOC_Os03g17490 LOC_Os01g67220 LOC_Os12g41090 LOC_Os02g25380 LOC_Os02g30900 LOC_Os10g30790 LOC_Os01g43180 LOC_Os08g38960 LOC_Os05g02240 LOC_Os03g62110 LOC_Os05g33090 LOC_Os05g40830 LOC_Os08g29470 LOC_Os04g45790 LOC_Os05g16390
LOC_Os11g39254 LOC_Os02g49550 LOC_Os08g23580 LOC_Os03g23160 LOC_Os03g49600 LOC_Os03g55640 LOC_Os06g49020 LOC_Os12g42950 LOC_Os06g20960 LOC_Os08g02520 LOC_Os02g13030 LOC_Os11g08990 LOC_Os11g04910 LOC_Os12g03440 LOC_Os09g16150 LOC_Os02g45930 LOC_Os05g29000 LOC_Os05g31810 LOC_Os02g49060 LOC_Os02g51900 LOC_Os05g17780 LOC_Os06g50539 LOC_Os12g41930 LOC_Os08g24940 LOC_Os03g60650
LOC_Os02g46190 LOC_Os01g70570 LOC_Os02g07450 LOC_Os06g32020 LOC_Os12g29700 LOC_Os03g60610 LOC_Os06g43920 LOC_Os03g62670 LOC_Os01g59990 LOC_Os11g04490 LOC_Os03g17050 LOC_Os04g02080 LOC_Os08g41280 LOC_Os06g03230 LOC_Os12g05550 LOC_Os01g45720 LOC_Os04g05370 LOC_Os04g03210 LOC_Os02g08140 LOC_Os01g65640 LOC_Os11g15470 LOC_Os06g14570 LOC_Os03g52380 LOC_Os04g43164 LOC_Os03g37720
LOC_Os09g20220 LOC_Os01g57350 LOC_Os09g30510 LOC_Os12g07790 LOC_Os02g10260 LOC_Os03g19690 LOC_Os03g57630 LOC_Os10g30690 LOC_Os12g02720 LOC_Os11g11970 LOC_Os03g49040 LOC_Os06g19320 LOC_Os01g09740 LOC_Os12g40419 LOC_Os11g11370 LOC_Os04g03890 LOC_Os05g01250 LOC_Os02g07020 LOC_Os02g28150 LOC_Os06g48400 LOC_Os01g12470 LOC_Os05g20550 LOC_Os06g42860 LOC_Os11g19520 LOC_Os08g38360
LOC_Os08g07650 LOC_Os11g25600 LOC_Os03g63050 LOC_Os04g45970 LOC_Os09g17450 LOC_Os10g28990 LOC_Os11g11150 LOC_Os01g39680 LOC_Os11g04870 LOC_Os05g03920 LOC_Os02g08190 LOC_Os09g12800 LOC_Os05g39210 LOC_Os04g18290 LOC_Os08g07960 LOC_Os06g48380 LOC_Os01g10070 LOC_Os01g68570 LOC_Os08g34930 LOC_Os04g36710 LOC_Os01g55200 LOC_Os04g27990 LOC_Os06g45690 LOC_Os07g24160 LOC_Os03g18080
LOC_Os10g24610 LOC_Os10g40120 LOC_Os05g25974 LOC_Os11g32280 LOC_Os05g35380 LOC_Os04g31550 LOC_Os02g35130 LOC_Os05g25680 LOC_Os01g70650 LOC_Os12g11520 LOC_Os12g09640 LOC_Os06g20970 LOC_Os02g33270 LOC_Os03g03654 LOC_Os03g51730 LOC_Os02g18580 LOC_Os07g12770 LOC_Os10g34420 LOC_Os05g50640 LOC_Os04g18850 LOC_Os03g27030 ChrSy.fgenesh.gene.61 LOC_Os01g07480 LOC_Os07g27650 LOC_Os05g07450
LOC_Os12g38430 LOC_Os11g35040 LOC_Os10g25780 LOC_Os10g24620 LOC_Os07g33350 LOC_Os01g53920 LOC_Os10g42210 LOC_Os12g37510 LOC_Os04g51310 LOC_Os10g33630 LOC_Os06g49110 LOC_Os02g17360 LOC_Os07g20260 LOC_Os08g45210 LOC_Os08g26150 LOC_Os04g42930 LOC_Os02g25060 LOC_Os09g10600 LOC_Os02g12850 LOC_Os01g66280 LOC_Os12g17910 LOC_Os12g13710 LOC_Os08g30580 LOC_Os01g42234 LOC_Os02g16770
LOC_Os12g07610 LOC_Os02g46020 LOC_Os07g14160 LOC_Os12g18350 LOC_Os03g05400 LOC_Os06g44810 LOC_Os04g46670 LOC_Os03g01730 LOC_Os01g20204 LOC_Os01g64620 LOC_Os03g41280 LOC_Os06g50170 LOC_Os03g07500 LOC_Os01g55530 LOC_Os03g53380 LOC_Os03g20000 LOC_Os08g40760 LOC_Os04g52074 LOC_Os03g59850 LOC_Os11g13810 LOC_Os03g12460 LOC_Os04g27210 LOC_Os02g44330 LOC_Os04g41850 LOC_Os01g32880
LOC_Os02g37340 LOC_Os11g09780 LOC_Os08g32530 LOC_Os02g44104 LOC_Os03g42600 LOC_Os02g54460 LOC_Os04g37490 LOC_Os09g04810 LOC_Os03g44750 LOC_Os01g16370 LOC_Os02g29320 LOC_Os08g41670 LOC_Os11g01620 LOC_Os11g30820 LOC_Os01g57830 LOC_Os05g49750 LOC_Os06g04370 LOC_Os06g11420 LOC_Os11g44400 LOC_Os04g09780 LOC_Os03g54100 LOC_Os07g07890 LOC_Os01g42630 LOC_Os01g11740 LOC_Os09g10620
LOC_Os06g08490 LOC_Os07g03270 LOC_Os02g02800 LOC_Os05g06490 LOC_Os04g32230 LOC_Os08g27010 LOC_Os08g04460 LOC_Os07g46280 LOC_Os12g42200 LOC_Os12g12880 LOC_Os06g31230 LOC_Os09g29660 LOC_Os03g11520 LOC_Os01g72270 LOC_Os07g25390 LOC_Os03g59840 LOC_Os11g03460 LOC_Os06g06460 LOC_Os04g06160 LOC_Os05g45100 LOC_Os04g31730 LOC_Os02g32370 LOC_Os12g08060 LOC_Os10g10980 LOC_Os10g31000
LOC_Os02g46630 LOC_Os12g14330 LOC_Os06g09980 LOC_Os07g23800 LOC_Os10g15260 LOC_Os10g03920 LOC_Os05g18790 LOC_Os10g34440 LOC_Os05g41240 LOC_Os12g04970 LOC_Os11g03734 LOC_Os02g35450 LOC_Os05g40950 LOC_Os01g20206 LOC_Os02g19000 LOC_Os05g43600 LOC_Os07g46340 LOC_Os05g03480 LOC_Os06g48200 LOC_Os04g50080 LOC_Os05g45950 LOC_Os08g33850 LOC_Os01g54550 LOC_Os12g09530 LOC_Os01g66500
LOC_Os03g18880 LOC_Os07g10600 LOC_Os02g39900 LOC_Os12g16710 LOC_Os11g05230 LOC_Os03g31460 LOC_Os02g06610 LOC_Os03g35849 LOC_Os03g12930 LOC_Os06g20400 LOC_Os07g24820 LOC_Os04g51360 LOC_Os02g33830 LOC_Os08g16600 LOC_Os02g47744 LOC_Os03g11780 LOC_Os10g11250 LOC_Os01g13770 LOC_Os01g60200 LOC_Os02g54060 LOC_Os01g25930 LOC_Os06g40660 LOC_Os01g59800 LOC_Os10g31930 LOC_Os10g41380
LOC_Os07g44320 LOC_Os04g14100 LOC_Os06g15760 LOC_Os05g42360 LOC_Os09g29110 LOC_Os04g09490 LOC_Os06g04250 LOC_Os01g09400 LOC_Os10g09930 LOC_Os01g05480 LOC_Os01g59840 LOC_Os12g05970 LOC_Os04g51330 LOC_Os09g39510 LOC_Os07g36510 LOC_Os09g01820 LOC_Os03g22550 LOC_Os06g18960 LOC_Os08g31260 LOC_Os07g45400 LOC_Os05g26600 LOC_Os02g39200 LOC_Os04g37619 LOC_Os09g19734 LOC_Os04g53450
LOC_Os08g32660 LOC_Os05g20200 LOC_Os01g03490 LOC_Os07g42610 LOC_Os03g53419 LOC_Os01g14840 LOC_Os10g29610 LOC_Os03g14280 LOC_Os12g05860 LOC_Os03g43390 LOC_Os07g08520 LOC_Os03g08660 LOC_Os07g32800 LOC_Os12g07260 LOC_Os12g25230 LOC_Os06g15779 LOC_Os10g37860 LOC_Os05g51850 LOC_Os11g32310 LOC_Os11g19900 LOC_Os05g47850 LOC_Os12g04204 LOC_Os02g13330 LOC_Os01g32250 LOC_Os03g50420
LOC_Os02g04660 LOC_Os12g20130 LOC_Os11g38610 LOC_Os12g26810 LOC_Os01g72510 LOC_Os09g15040 LOC_Os06g36270 LOC_Os02g07330 LOC_Os04g37500 LOC_Os06g44100 LOC_Os02g46140 LOC_Os06g05220 LOC_Os04g54360 LOC_Os01g57160 LOC_Os11g05630 LOC_Os07g49400 LOC_Os04g16866 LOC_Os01g07960 LOC_Os05g22930 LOC_Os12g22240 LOC_Os06g07490 ChrSy.fgenesh.gene.32 LOC_Os01g61814 LOC_Os09g04880 LOC_Os09g25865
LOC_Os05g34730 LOC_Os07g14850 LOC_Os10g39100 LOC_Os01g06090 LOC_Os01g15990 LOC_Os01g72730 LOC_Os01g10680 LOC_Os07g30910 LOC_Os04g18180 LOC_Os02g20490 LOC_Os05g32450 LOC_Os02g36030 LOC_Os03g47070 LOC_Os02g28130 LOC_Os06g16210 LOC_Os05g14320 LOC_Os12g23250 LOC_Os10g28110 LOC_Os05g06500 LOC_Os06g22340 LOC_Os04g56290 LOC_Os06g13850 LOC_Os11g07430 LOC_Os03g11660 LOC_Os01g59910
LOC_Os07g12340 LOC_Os09g15260 LOC_Os08g27650 LOC_Os02g07490 LOC_Os05g49900 LOC_Os06g50715 LOC_Os06g40410 LOC_Os07g28260 LOC_Os05g45540 LOC_Os11g07750 LOC_Os02g33550 LOC_Os01g01010 LOC_Os12g09250 LOC_Os01g70690 LOC_Os03g61700 LOC_Os11g09890 LOC_Os09g08790 LOC_Os01g58530 LOC_Os11g17440 LOC_Os03g27250 LOC_Os09g09330 LOC_Os06g18090 LOC_Os01g54969 LOC_Os01g11160 LOC_Os01g51020
LOC_Os06g11660 LOC_Os10g34570 LOC_Os05g37230 LOC_Os01g38110 LOC_Os11g25610 LOC_Os04g50770 LOC_Os09g35580 LOC_Os05g31680 LOC_Os04g06460 LOC_Os12g26930 LOC_Os12g36740 LOC_Os12g14100 LOC_Os11g29220 LOC_Os07g07760 LOC_Os05g44150 LOC_Os02g01480 LOC_Os05g14430 LOC_Os03g01008 LOC_Os05g24500 LOC_Os05g31254 LOC_Os03g52070 LOC_Os08g35110 LOC_Os12g12820 LOC_Os01g27950 LOC_Os12g42570
LOC_Os05g14720 LOC_Os04g28680 LOC_Os07g29770 LOC_Os12g07720 LOC_Os04g17420 LOC_Os09g01134 LOC_Os01g52610 LOC_Os12g18650 LOC_Os07g24810 LOC_Os07g44140 LOC_Os07g18340 LOC_Os09g28260 LOC_Os03g43970 LOC_Os07g37260 LOC_Os07g08530 LOC_Os09g32060 LOC_Os10g22410 LOC_Os05g32740 LOC_Os07g13540 LOC_Os04g02730 LOC_Os04g11120 LOC_Os04g14270 LOC_Os09g10300 LOC_Os09g36600 LOC_Os10g39390
LOC_Os03g09280 LOC_Os05g44330 LOC_Os08g09440 LOC_Os02g38140 LOC_Os12g13920 LOC_Os03g40250 LOC_Os09g27500 LOC_Os08g21590 LOC_Os06g51510 LOC_Os03g25010 LOC_Os05g28540 LOC_Os11g04980 LOC_Os01g59610 LOC_Os05g33850 LOC_Os05g07900 LOC_Os01g37310 LOC_Os02g18660 LOC_Os06g20610 LOC_Os02g38780 LOC_Os03g60810 LOC_Os11g23120 LOC_Os12g29920 LOC_Os08g25030 LOC_Os08g40160 LOC_Os05g27080
LOC_Os02g58640 LOC_Os12g31480 LOC_Os12g35020 LOC_Os01g41230 LOC_Os05g36110 LOC_Os05g05380 LOC_Os03g08284 LOC_Os02g45490 LOC_Os12g02460 LOC_Os03g33930 LOC_Os01g04220 LOC_Os03g64190 LOC_Os08g14420 LOC_Os10g01200 LOC_Os04g19890 LOC_Os07g42885 LOC_Os09g17030 LOC_Os05g50090 LOC_Os01g48420 LOC_Os09g10920 LOC_Os07g35790 LOC_Os01g14420 LOC_Os03g08720 LOC_Os09g08510 LOC_Os11g48090
LOC_Os10g03320 LOC_Os02g32080 LOC_Os04g44650 LOC_Os05g39770 LOC_Os01g61520 LOC_Os03g18520 LOC_Os04g12530 LOC_Os09g20030 LOC_Os12g41700 LOC_Os11g19030 LOC_Os12g19370 LOC_Os12g21520 LOC_Os02g30070 LOC_Os07g32790 LOC_Os01g08010 LOC_Os07g33340 LOC_Os04g33500 LOC_Os02g08160 LOC_Os04g41970 LOC_Os01g70090 LOC_Os10g01340 LOC_Os07g08290 LOC_Os07g34529 LOC_Os06g31890 LOC_Os06g49760
LOC_Os01g55094 LOC_Os05g03780 LOC_Os04g46560 LOC_Os08g41040 LOC_Os02g07640 LOC_Os12g25700 LOC_Os08g06590 LOC_Os05g46300 LOC_Os02g12600 LOC_Os02g34160 LOC_Os12g30790 LOC_Os02g55130 LOC_Os12g41950 LOC_Os10g24530 LOC_Os03g58580 LOC_Os03g58940 LOC_Os06g15160 LOC_Os03g49230 LOC_Os07g39360 LOC_Os03g23050 LOC_Os05g10860 LOC_Os11g37890 LOC_Os01g12320 LOC_Os01g45140 LOC_Os06g04889
LOC_Os11g42600 LOC_Os11g17504 LOC_Os06g36760 LOC_Os12g30450 LOC_Os02g31320 LOC_Os01g12160 LOC_Os03g45710 LOC_Os10g02314 LOC_Os02g14870 LOC_Os02g46100 LOC_Os08g10010 LOC_Os04g28570 LOC_Os05g07500 LOC_Os11g11460 LOC_Os08g41054 LOC_Os10g11600 LOC_Os04g50200 LOC_Os03g59780 LOC_Os12g15790 LOC_Os04g28130 LOC_Os01g05260 LOC_Os10g42180 LOC_Os07g38820 LOC_Os11g23238 LOC_Os03g17740
LOC_Os04g41340 LOC_Os04g55630 LOC_Os01g33840 LOC_Os01g72049 LOC_Os02g37254 LOC_Os02g31330 LOC_Os04g32540 LOC_Os01g09470 LOC_Os06g23760 LOC_Os05g43540 LOC_Os03g27400 LOC_Os07g45870 LOC_Os01g16750 LOC_Os02g12580 LOC_Os12g03170 LOC_Os01g12720 LOC_Os05g09000 LOC_Os09g08780 LOC_Os05g25060 LOC_Os01g32520 LOC_Os01g65310 LOC_Os01g11430 LOC_Os06g10180 LOC_Os02g42620 LOC_Os08g12160
LOC_Os02g17370 LOC_Os02g20300 LOC_Os08g08586 LOC_Os11g24540 LOC_Os10g06710 LOC_Os08g13930 LOC_Os04g54440 LOC_Os04g18900 LOC_Os02g30270 LOC_Os04g57510 LOC_Os05g23990 LOC_Os06g12460 LOC_Os03g08580 LOC_Os12g43520 LOC_Os01g19140 LOC_Os08g20470 LOC_Os03g63074 LOC_Os05g10660 LOC_Os05g14240 LOC_Os08g25010 LOC_Os12g34450 LOC_Os06g24930 LOC_Os01g42850 LOC_Os06g05620 LOC_Os07g28430
LOC_Os11g06970 LOC_Os01g26400 LOC_Os02g42600 LOC_Os09g35670 LOC_Os06g47210 LOC_Os07g04620 LOC_Os04g59210 LOC_Os03g55389 LOC_Os09g15320 LOC_Os03g04720 LOC_Os12g13410 LOC_Os02g40320 LOC_Os04g54910 LOC_Os02g49630 LOC_Os05g48150 LOC_Os01g34570 LOC_Os09g31970 LOC_Os10g37730 LOC_Os01g08620 LOC_Os06g49500 LOC_Os09g06970 LOC_Os12g44100 LOC_Os11g37430 LOC_Os07g17290 LOC_Os09g33890
LOC_Os03g22259 LOC_Os06g05690 LOC_Os06g34120 LOC_Os01g66650 LOC_Os12g04934 LOC_Os12g02510 LOC_Os09g28570 LOC_Os01g62850 LOC_Os07g07900 LOC_Os11g45790 LOC_Os09g27100 LOC_Os08g12840 LOC_Os02g17190 LOC_Os01g60330 LOC_Os12g26650 LOC_Os02g38440 LOC_Os02g10550 LOC_Os10g41370 LOC_Os01g63930 LOC_Os05g27540 LOC_Os08g15630 LOC_Os06g16000 LOC_Os01g71150 LOC_Os05g04150 LOC_Os11g37020
LOC_Os04g26650 LOC_Os02g38530 LOC_Os03g54220 LOC_Os09g14140 LOC_Os06g11290 LOC_Os04g01800 LOC_Os10g02840 LOC_Os10g39850 LOC_Os02g12830 LOC_Os02g35315 LOC_Os09g37100 LOC_Os07g10690 LOC_Os10g29800 LOC_Os07g40930 LOC_Os06g08720 LOC_Os07g02740 LOC_Os10g27450 LOC_Os11g35700 LOC_Os01g15950 LOC_Os11g12440 LOC_Os06g14860 LOC_Os01g41780 LOC_Os12g18640 LOC_Os07g47700 LOC_Os06g16960
LOC_Os08g35000 LOC_Os02g14874 LOC_Os09g37976 LOC_Os10g35210 LOC_Os08g41590 LOC_Os01g14820 LOC_Os02g35144 LOC_Os08g23140 LOC_Os02g09600 LOC_Os02g55900 LOC_Os05g02120 LOC_Os05g07380 LOC_Os07g44110 LOC_Os03g56010 LOC_Os05g49270 LOC_Os12g29950 LOC_Os02g57140 LOC_Os07g47650 LOC_Os05g09680 LOC_Os02g52360 LOC_Os01g28320 LOC_Os07g33390 LOC_Os03g04070 LOC_Os07g35985 LOC_Os03g62640
LOC_Os12g28330 LOC_Os10g41930 LOC_Os04g46970 LOC_Os05g40080 LOC_Os08g42950 LOC_Os07g06840 LOC_Os06g29880 LOC_Os05g34040 LOC_Os01g58520 LOC_Os05g48870 LOC_Os01g03740 LOC_Os06g23240 LOC_Os10g35604 LOC_Os02g09730 LOC_Os04g35739 LOC_Os03g13880 LOC_Os03g35400 LOC_Os06g34060 LOC_Os12g29714 LOC_Os07g45600 LOC_Os01g37430 LOC_Os05g47720 LOC_Os12g13460 LOC_Os10g18410 LOC_Os06g51420
LOC_Os10g29630 LOC_Os05g45220 LOC_Os05g48390 LOC_Os02g27840 LOC_Os01g69270 LOC_Os05g08200 LOC_Os08g34360 LOC_Os02g22370 LOC_Os09g27950 LOC_Os04g51792 LOC_Os02g50880 LOC_Os03g12320 LOC_Os03g59570 LOC_Os03g28389 LOC_Os02g06760 LOC_Os01g06740 LOC_Os02g37470 LOC_Os06g31960 LOC_Os08g24290 LOC_Os01g25530 LOC_Os04g32320 LOC_Os05g26926 LOC_Os09g09320 LOC_Os08g38950 LOC_Os11g10250
LOC_Os05g50460 LOC_Os02g57400 LOC_Os03g04840 LOC_Os12g14470 LOC_Os03g14840 LOC_Os08g29760 LOC_Os02g55600 LOC_Os11g39500 LOC_Os02g55830 LOC_Os10g30750 LOC_Os01g15770 LOC_Os04g38980 LOC_Os08g03430 LOC_Os03g49380 LOC_Os02g29080 ChrSy.fgenesh.gene.85 LOC_Os04g35070 LOC_Os04g37670 LOC_Os05g19850 LOC_Os10g22310 LOC_Os06g48970 LOC_Os06g37130 LOC_Os03g63240 LOC_Os12g38860 LOC_Os04g10060
LOC_Os01g13850 LOC_Os06g45800 LOC_Os02g44370 LOC_Os07g22980 LOC_Os11g13490 LOC_Os03g26000 LOC_Os01g70110 LOC_Os04g01030 LOC_Os07g08460 LOC_Os08g38710 LOC_Os11g02750 LOC_Os05g24490 LOC_Os01g08580 LOC_Os04g30830 LOC_Os03g10469 LOC_Os03g32290 LOC_Os11g38120 LOC_Os09g39060 LOC_Os04g27400 LOC_Os07g30960 LOC_Os03g56942 LOC_Os09g37850 LOC_Os02g07070 LOC_Os04g02780 LOC_Os01g05010
LOC_Os07g13330 LOC_Os10g38970 LOC_Os05g51830 LOC_Os11g30340 LOC_Os07g15300 LOC_Os07g31020 LOC_Os03g43650 LOC_Os11g36150 LOC_Os08g43400 LOC_Os09g35730 LOC_Os06g30730 LOC_Os02g32020 LOC_Os10g26520 LOC_Os04g56810 LOC_Os08g39180 LOC_Os07g48760 LOC_Os01g50190 LOC_Os03g12260 LOC_Os02g16160 LOC_Os04g11860 LOC_Os01g06470 LOC_Os09g11250 LOC_Os11g27390 LOC_Os10g34760 LOC_Os08g16910
LOC_Os11g04940 LOC_Os09g37967 LOC_Os04g51710 LOC_Os01g40880 LOC_Os03g59170 LOC_Os06g25830 LOC_Os06g32710 LOC_Os07g42354 LOC_Os09g18520 LOC_Os02g08240 LOC_Os09g20240 LOC_Os02g09740 LOC_Os03g62740 LOC_Os04g50864 LOC_Os04g02160 LOC_Os11g26830 LOC_Os03g01012 LOC_Os02g13850 LOC_Os03g09180 LOC_Os12g16580 LOC_Os12g42920 LOC_Os07g49330 LOC_Os06g45590 LOC_Os03g60419 LOC_Os07g09620
LOC_Os03g60950 LOC_Os05g05230 LOC_Os05g38660 LOC_Os10g17370 LOC_Os03g31594 LOC_Os04g30060 LOC_Os12g35320 LOC_Os06g48030 LOC_Os10g39780 LOC_Os01g73790 LOC_Os01g13780 LOC_Os09g29880 LOC_Os04g38300 LOC_Os02g54790 LOC_Os05g11610 LOC_Os07g47620 LOC_Os03g23150 LOC_Os03g32630 LOC_Os10g42920 LOC_Os03g15450 LOC_Os02g03360 LOC_Os07g43470 LOC_Os06g31810 LOC_Os05g43380 LOC_Os08g41790
LOC_Os12g06410 LOC_Os07g26360 LOC_Os05g44400 LOC_Os01g12810 LOC_Os01g44940 LOC_Os12g41860 LOC_Os02g36520 LOC_Os12g03710 LOC_Os08g39560 LOC_Os11g07790 LOC_Os06g08170 LOC_Os03g57560 LOC_Os12g30150 LOC_Os03g05480 LOC_Os09g25350 LOC_Os01g22249 LOC_Os05g45870 LOC_Os04g12980 LOC_Os02g34870 LOC_Os01g68030 LOC_Os10g10460 LOC_Os03g25820 LOC_Os04g01140 LOC_Os01g24680 LOC_Os04g20590
LOC_Os04g46440 LOC_Os04g11890 LOC_Os11g03890 LOC_Os12g37560 LOC_Os10g33275 LOC_Os04g45010 LOC_Os03g16040 LOC_Os11g26060 LOC_Os05g04740 LOC_Os10g35780 LOC_Os03g40100 LOC_Os10g27300 LOC_Os12g30030 LOC_Os09g15460 LOC_Os07g11910 LOC_Os03g43500 LOC_Os07g30154 LOC_Os05g33710 LOC_Os09g03540 LOC_Os01g42570 LOC_Os04g03230 LOC_Os01g03130 LOC_Os05g01460 LOC_Os08g44740 LOC_Os03g43250
LOC_Os11g05580 LOC_Os05g44020 LOC_Os06g40720 LOC_Os09g02770 LOC_Os11g35160 LOC_Os05g18070 LOC_Os07g11830 LOC_Os08g20680 LOC_Os02g57740 LOC_Os05g06850 LOC_Os06g10770 LOC_Os03g51700 LOC_Os04g58110 LOC_Os08g41010 ChrSy.fgenesh.gene.28 LOC_Os03g22080 LOC_Os02g42860 LOC_Os09g07120 LOC_Os05g43300 LOC_Os04g49650 LOC_Os09g23060 LOC_Os04g57850 LOC_Os04g57560 LOC_Os06g12850 LOC_Os07g33030
LOC_Os06g32730 LOC_Os08g09420 LOC_Os03g43510 LOC_Os08g45200 LOC_Os05g41230 LOC_Os06g43000 LOC_Os02g10520 LOC_Os08g26330 LOC_Os04g13160 LOC_Os06g13480 LOC_Os11g38090 LOC_Os05g16470 LOC_Os03g48642 LOC_Os06g02760 LOC_Os11g47445 LOC_Os06g39210 LOC_Os06g31640 LOC_Os10g04316 LOC_Os06g08510 LOC_Os02g01310 LOC_Os10g24350 LOC_Os01g49560 LOC_Os08g32870 LOC_Os05g23810 LOC_Os01g22680
